# Carbon fixation in photosynthetic organisms - Eremothecium cymbalariae
KEGG pathway erc00710
Organism: Eremothecium cymbalariae (Eukaryotes > Fungi > Ascomycetes > Saccharomycetes)
The steps and any description are KEGG's general ones. This genome's genes are matched to them by orthology.
Only part of this genome's gene assignments is listed here.
Class: Metabolism > Energy metabolism

[Reductive pentose phosphate cycle (Calvin cycle) (module M00165, partly present)]
Step 1: CO2 + D-Ribulose 1,5-bisphosphate => 3-Phospho-D-glycerate. Reaction R00024.
Step 2: 3-Phospho-D-glycerate => 3-Phospho-D-glyceroyl phosphate. ATP + 3-Phospho-D-glycerate <=> ADP + 3-Phospho-D-glyceroyl phosphate (R01512, EC 2.7.2.3). Catalysed by phosphoglycerate kinase: Ecym_1341.
Step 3: 3-Phospho-D-glyceroyl phosphate => D-Glyceraldehyde 3-phosphate. D-Glyceraldehyde 3-phosphate + Orthophosphate + NAD+ <=> 3-Phospho-D-glyceroyl phosphate + NADH + H+ (R01061, EC 1.2.1.12). Catalysed by glyceraldehyde 3-phosphate dehydrogenase (phosphorylating): Ecym_5330.
Step 4: D-Glyceraldehyde 3-phosphate <=> Glycerone phosphate (R01015, EC 5.3.1.1). Catalysed by triosephosphate isomerase (TIM): Ecym_2666.
Step 5: D-Glyceraldehyde 3-phosphate + Glycerone phosphate => D-Fructose 1,6-bisphosphate. D-Fructose 1,6-bisphosphate <=> Glycerone phosphate + D-Glyceraldehyde 3-phosphate (R01068, EC 4.1.2.13). Catalysed by fructose-bisphosphate aldolase, class II: Ecym_4569.
Step 6: D-Fructose 1,6-bisphosphate => D-Fructose 6-phosphate. D-Fructose 1,6-bisphosphate + H2O <=> D-Fructose 6-phosphate + Orthophosphate (R00762, EC 3.1.3.11). Catalysed by fructose-1,6-bisphosphatase I: Ecym_2774.
Step 7: D-Fructose 6-phosphate + D-Glyceraldehyde 3-phosphate <=> D-Erythrose 4-phosphate + D-Xylulose 5-phosphate (R01067, EC 2.2.1.1). Catalysed by transketolase: Ecym_3454.
Step 8: D-Erythrose 4-phosphate + Glycerone phosphate => Sedoheptulose 1,7-bisphosphate. Sedoheptulose 1,7-bisphosphate <=> Glycerone phosphate + D-Erythrose 4-phosphate (R01829, EC 4.1.2.13). Catalysed by fructose-bisphosphate aldolase, class II: Ecym_4569.
Step 9: From the product of step 7: D-Erythrose 4-phosphate + D-Fructose 6-phosphate => Sedoheptulose 7-phosphate + D-Glyceraldehyde 3-phosphate. Sedoheptulose 7-phosphate + D-Glyceraldehyde 3-phosphate <=> D-Erythrose 4-phosphate + D-Fructose 6-phosphate (R08575, EC 2.2.1.2). Catalysed by transaldolase: Ecym_6140.
Step 10: From the product of step 8: Sedoheptulose 1,7-bisphosphate => Sedoheptulose 7-phosphate. Reaction R01845.
Step 11: Sedoheptulose 7-phosphate + D-Glyceraldehyde 3-phosphate <=> D-Ribose 5-phosphate + D-Xylulose 5-phosphate (R01641, EC 2.2.1.1). Catalysed by transketolase: Ecym_3454.
Step 12: D-Ribose 5-phosphate <=> D-Ribulose 5-phosphate (R01056, EC 5.3.1.6). Catalysed by ribose 5-phosphate isomerase A: Ecym_5355.
Step 13: From the product of step 11: D-Xylulose 5-phosphate => D-Ribulose 5-phosphate. D-Ribulose 5-phosphate <=> D-Xylulose 5-phosphate (R01529, EC 5.1.3.1). Catalysed by ribulose-phosphate 3-epimerase: Ecym_5219.
Step 14: D-Ribulose 5-phosphate => D-Ribulose 1,5-bisphosphate. Reaction R01523.

[C4-dicarboxylic acid cycle, phosphoenolpyruvate carboxykinase type (module M00170, partly present)]
Step 1: Phosphoenolpyruvate => Oxaloacetate. Reaction R00345.
Step 2: Oxaloacetate <=> L-Aspartate. L-Aspartate + 2-Oxoglutarate <=> Oxaloacetate + L-Glutamate (R00355, EC 2.6.1.1). Catalysed by aspartate aminotransferase, cytoplasmic: Ecym_6087; aspartate aminotransferase, mitochondrial: Ecym_7397.
Step 3: L-Aspartate <=> Oxaloacetate. Reaction R00355 (Ecym_6087, Ecym_7397), as in step 2 of module M00170.
Step 4: Oxaloacetate => Phosphoenolpyruvate. ATP + Oxaloacetate <=> ADP + Phosphoenolpyruvate + CO2 (R00341, EC 4.1.1.49). Catalysed by phosphoenolpyruvate carboxykinase (ATP): Ecym_4013.

[Further reactions]
* Oxaloacetate => (S)-Malate. (S)-Malate + NAD+ <=> Oxaloacetate + NADH + H+ (R00342, EC 1.1.1.37). Catalysed by malate dehydrogenase: Ecym_2046, Ecym_3407.
* Pyruvate <=> L-Alanine. L-Alanine + 2-Oxoglutarate <=> Pyruvate + L-Glutamate (R00258, EC 2.6.1.2). Catalysed by alanine transaminase: Ecym_4307.
